MapMan bin: Chromatin organisation > post-translational histone modification > histone lysine methylation > class-I histone methyltransferase activities > PRC2 histone methylation complex > associated protein factors > PRC2-VRN-interacting factor (VIN3/VEL)
Species: Triticum aestivum
Database: MapMan bin assignment (PLAZA 5.0)
Identifier: 12.3.3.2.1.2.2
Parent bin: Chromatin organisation > post-translational histone modification > histone lysine methylation > class-I histone methyltransferase activities > PRC2 histone methylation complex > associated protein factors

Genes assigned to this bin (11):
LOC123143841, LOC100127083, LOC123111587, LOC123136328, LOC123039436, LOC123169027, LOC123132281, LOC123180423, LOC123148796, LOC123119840, LOC123102649
